Organism: Novibacillus thermophilus SG-1, genome GCF_002005165.1 (Bacilli); 29 of 67 orthologous groups of one pathway present.

- DusA, tRNA-dihydrouridine synthase (COG0042; EC 1.3.1.91): B0W44_RS16800 (WP_077721031.1, 338 aa)
  (1) 5,6-dihydrouridine(20) in tRNA + NADP(+) = uridine(20) in tRNA + NADPH + H(+). (2) 5,6-dihydrouridine(20) in tRNA + NAD(+) = uridine(20) in tRNA + NADH + H(+)
- MiaB, tRNA A37 methylthiotransferase MiaB (COG0621; EC 2.8.4.3): B0W44_RS05660 (WP_077719166.1, 445 aa), B0W44_RS14705 (WP_077720679.1, 491 aa)
  N(6)-dimethylallyladenosine(37) in tRNA + (sulfur carrier)-SH + AH2 + 2 S-adenosyl-L-methionine = 2-methylsulfanyl-N(6)-dimethylallyladenosine(37) in tRNA + (sulfur carrier)-H + 5'-deoxyadenosine + L-methionine + A + S-adenosyl-L-homocysteine + 2 H(+)
- TsaB, tRNA A37 threonylcarbamoyladenosine modification protein TsaB (COG1214): B0W44_RS01745 (WP_077718509.1, 233 aa)
- TsaC, tRNA A37 threonylcarbamoyladenosine synthetase subunit TsaC/SUA5/YrdC (COG0009; EC 2.7.7.87): B0W44_RS17025 (WP_077721067.1, 352 aa)
  L-threonine + hydrogencarbonate + ATP = L-threonylcarbamoyladenylate + diphosphate + H2O
- TsaD, tRNA A37 threonylcarbamoyltransferase TsaD (COG0533; EC 2.3.1.234): B0W44_RS01755 (WP_228441391.1, 329 aa)
  L-threonylcarbamoyladenylate + adenosine(37) in tRNA = N(6)-L-threonylcarbamoyladenosine(37) in tRNA + AMP + H(+)
- TsaE, tRNA A37 threonylcarbamoyladenosine biosynthesis protein TsaE (COG0802): B0W44_RS01740 (WP_077718508.1, 154 aa)
- TrmB, tRNA G46 N7-methylase TrmB (COG0220; EC 2.1.1.33): B0W44_RS03070 (WP_077718721.1, 213 aa)
  guanosine(46) in tRNA + S-adenosyl-L-methionine = N(7)-methylguanosine(46) in tRNA + S-adenosyl-L-homocysteine
- TrmD, tRNA G37 N-methylase TrmD (COG0336; EC 2.1.1.228): B0W44_RS07125 (WP_077719456.1, 248 aa)
  guanosine(37) in tRNA + S-adenosyl-L-methionine = N(1)-methylguanosine(37) in tRNA + S-adenosyl-L-homocysteine + H(+)
- MnmA, tRNA U34 2-thiouridine synthase MnmA/TrmU, contains the PP-loop ATPase domain (COG0482; EC 2.8.1.13): B0W44_RS02275 (WP_228441399.1, 371 aa)
  S-sulfanyl-L-cysteinyl-[protein] + uridine(34) in tRNA + AH2 + ATP = 2-thiouridine(34) in tRNA + L-cysteinyl-[protein] + A + AMP + diphosphate + H(+)
- MnmG, tRNA U34 5-carboxymethylaminomethyl modifying enzyme MnmG/GidA (COG0445): B0W44_RS17625 (WP_077721167.1, 628 aa)
- PcnB, tRNA nucleotidyltransferase/poly(A) polymerase (COG0617; EC 2.7.7.72): B0W44_RS14185 (WP_169835594.1, 415 aa)
  a tRNA precursor + 2 CTP + ATP = a tRNA with a 3' CCA end + 3 diphosphate
- QueA, S-adenosylmethionine:tRNA-ribosyltransferase-isomerase (queuine synthetase) (COG0809; EC 2.4.99.17): B0W44_RS04900 (WP_077719032.1, 342 aa)
  7-aminomethyl-7-carbaguanosine(34) in tRNA + S-adenosyl-L-methionine = epoxyqueuosine(34) in tRNA + adenine + L-methionine + 2 H(+)
- QueG, Epoxyqueuosine reductase QueG (queuosine biosynthesis) (COG1600; EC 1.17.99.6): B0W44_RS09395 (WP_228440907.1, 383 aa)
  epoxyqueuosine(34) in tRNA + AH2 = queuosine(34) in tRNA + A + H2O
- SpoU, tRNA G18 (ribose-2'-O)-methylase SpoU (COG0566; EC 2.1.1.34): B0W44_RS00580 (WP_077718329.1, 244 aa), B0W44_RS03090 (WP_228441634.1, 267 aa)
  guanosine(18) in tRNA + S-adenosyl-L-methionine = 2'-O-methylguanosine(18) in tRNA + S-adenosyl-L-homocysteine + H(+)
- TadA, tRNA(Arg) A34 adenosine deaminase TadA (COG0590; EC 3.5.4.33): B0W44_RS00090 (WP_077718250.1, 144 aa), B0W44_RS06875 (WP_077719415.1, 152 aa)
  adenosine(34) in tRNA + H2O + H(+) = inosine(34) in tRNA + NH4(+)
- RluF, tRNA(Tyr)-35 pseudouridylate synthase RluF (COG1187): B0W44_RS13580 (WP_077720496.1, 238 aa)
- Tgt, Queuine/archaeosine tRNA-ribosyltransferase (COG0343; EC 2.4.2.29): B0W44_RS04905 (WP_077719033.1, 377 aa)
  7-aminomethyl-7-carbaguanine + guanosine(34) in tRNA = 7-aminomethyl-7-carbaguanosine(34) in tRNA + guanine
- TilS, tRNA(Ile)-lysidine synthase TilS/MesJ or tRNA-C32 2-thiocytidine synthase TtcA (COG0037; EC 6.3.4.19;EC 2.8.1.-): B0W44_RS00365 (WP_077718294.1, 476 aa)
  cytidine(34) in tRNA(Ile2) + L-lysine + ATP = lysidine(34) in tRNA(Ile2) + AMP + diphosphate + H(+)
- TmcAL, tRNA(Met) C34-N4-acetylcytidine synthase TmcAL (COG1323; EC 6.3.4.-): B0W44_RS07030 (WP_077719441.1, 405 aa)
- Trm4, tRNA-C34 or C48 C5-methylase Trm4/Trm9 (COG0144; EC:2.1.1.229;EC 2.1.1.-): B0W44_RS04400 (WP_077718945.1, 464 aa), B0W44_RS06940 (WP_077719423.1, 450 aa)
  5-(carboxymethyl)uridine(34) in tRNA + S-adenosyl-L-methionine = 5-(2-methoxy-2-oxoethyl)uridine(34) in tRNA + S-adenosyl-L-homocysteine
- TrmA, tRNA/tmRNA/rRNA uracil-C5-methylase, TrmA/RlmC/RlmD family (COG2265; EC 2.1.1.35;EC 2.1.1.189;EC 2.1.1.190): B0W44_RS02115 (WP_077718565.1, 461 aa)
  uridine(54) in tRNA + S-adenosyl-L-methionine = 5-methyluridine(54) in tRNA + S-adenosyl-L-homocysteine + H(+); uridine(747) in 23S rRNA + S-adenosyl-L-methionine = 5-methyluridine(747) in 23S rRNA + S-adenosyl-L-homocysteine + H(+); uridine(1939) in 23S rRNA + S-adenosyl-L-methionine = 5-methyluridine(1939) in 23S rRNA + S-adenosyl-L-homocysteine + H(+)
- TapT, tRNA-U47 aminocarboxypropyltransferase TapT (COG1187; EC:2.5.1.25): B0W44_RS13580 (WP_077720496.1, 238 aa)
  a uridine in tRNA + S-adenosyl-L-methionine = a 3-[(3S)-3-amino-3-carboxypropyl]uridine in tRNA + S-methyl-5'-thioadenosine + H(+)
- TrmK, tRNA-A22 N1-methylase (COG2384; EC 2.1.1.217): B0W44_RS05825 (WP_169835441.1, 256 aa)
  adenosine(22) in tRNA + S-adenosyl-L-methionine = N(1)-methyladenosine(22) in tRNA + S-adenosyl-L-homocysteine + H(+)
- TrmL, tRNA(Leu) C34 or U34 (ribose-2'-O)-methylase TrmL, contains SPOUT domain (COG0219; EC 2.1.1.207): B0W44_RS09410 (WP_077719820.1, 154 aa)
  (1) cytidine(34) in tRNA + S-adenosyl-L-methionine = 2'-O-methylcytidine(34) in tRNA + S-adenosyl-L-homocysteine + H(+). (2) 5-carboxymethylaminomethyluridine(34) in tRNA(Leu) + S-adenosyl-L-methionine = 5-carboxymethylaminomethyl-2'-O-methyluridine(34) in tRNA(Leu) + S-adenosyl-L-homocysteine + H(+)
- TrmN6, tRNA1(Val) A37 N6-methylase TrmN6 (COG4123; EC 2.1.1.223): B0W44_RS00190 (WP_228441318.1, 251 aa)
  adenosine(37) in tRNA1(Val) + S-adenosyl-L-methionine = N(6)-methyladenosine(37) in tRNA1(Val) + S-adenosyl-L-homocysteine + H(+)
- TrmR, tRNA 5-hydroxyU34 O-methylase TrmR/YrrM (COG4122; EC 2.1.1.-): B0W44_RS06160 (WP_077719288.1, 209 aa)
- Trm14, tRNA-G6 N2-methylase Trm14 (COG0116; EC 2.1.1.256): B0W44_RS04040 (WP_169835412.1, 338 aa)
  guanosine(6) in tRNA + S-adenosyl-L-methionine = N(2)-methylguanosine(6) in tRNA + S-adenosyl-L-homocysteine + H(+)
- TruA, tRNA-U38,U39,U40 pseudouridine synthase TruA (COG0101; EC 5.4.99.12): B0W44_RS00845 (WP_077718375.1, 249 aa)
  uridine(38/39/40) in tRNA = pseudouridine(38/39/40) in tRNA
- TruB, tRNA-U55 pseudouridine synthase TruB (COG0130; EC 5.4.99.25): B0W44_RS14915 (WP_077720714.1, 299 aa)
  uridine(55) in tRNA = pseudouridine(55) in tRNA
Not found in this genome: MiaA (COG0324), MiaE (COG4445), TcdA (COG1179), Bud32 (COG3642), Pcc1 (COG2892), Trm11 (COG1041), MnmC (COG4121), MnmE (COG0486), QueC (COG0603), QueD (COG0720), QueE (COG0602), QueFC (COG0780), CCA1 (COG1746), Cgi121 (COG1617), Gcd14 (COG2519), Pus10 (COG1258), SEN2 (COG1676), SelU (COG2603), Tan1 (COG1818), Thg1 (COG4021), TiaS (COG1571), TmcA (COG1444), Trl1 (COG5324), Trm5 (COG2520), Trm7 (COG0293), TrmFO (COG1206), TrmJ (COG0565), Dcm (COG0270), CmoB (COG0500), CmoM (COG2227), TrmO (COG1720), TrmY (COG1901), Trm1 (COG1867), Trm10 (COG2419), TruD (COG0585), Tyw1 (COG0731), Tyw3 (COG1590),  (COG2117)

Pathway or system: tRNA modification.
